Organism: Capsella grandiflora
Source: PlantRegMap
Method: promoter scan with the factor's binding motif, no further support

Genes with the motif in their promoter (91):
Cagra.0001s0015 Cagra.0005s0006 Cagra.0007s0063 Cagra.0022s0003 Cagra.0050s0073 Cagra.0056s0019 Cagra.0086s0010 Cagra.0154s0016 Cagra.0216s0015 Cagra.0228s0030 Cagra.0228s0036 Cagra.0248s0065 Cagra.0248s0118 Cagra.0248s0119 Cagra.0255s0006 Cagra.0255s0007 Cagra.0301s0010 Cagra.0334s0022 Cagra.0394s0001 Cagra.0402s0038 Cagra.0410s0012 Cagra.0410s0017 Cagra.0463s0004 Cagra.0551s0038 Cagra.0551s0051
Cagra.0558s0007 Cagra.0578s0010 Cagra.0605s0039 Cagra.0664s0003 Cagra.0664s0011 Cagra.0684s0013 Cagra.0769s0017 Cagra.0779s0010 Cagra.0808s0007 Cagra.0824s0055 Cagra.0824s0109 Cagra.0878s0011 Cagra.0882s0005 Cagra.0932s0015 Cagra.0990s0005 Cagra.0998s0011 Cagra.10303s0004 Cagra.1043s0035 Cagra.11502s0006 Cagra.1150s0024 Cagra.1225s0015 Cagra.1225s0085 Cagra.1232s0004 Cagra.1305s0007 Cagra.13478s0001
Cagra.1365s0119 Cagra.1424s0003 Cagra.1655s0016 Cagra.1671s0310 Cagra.1822s0035 Cagra.1822s0041 Cagra.1822s0042 Cagra.1822s0052 Cagra.1914s0036 Cagra.1945s0002 Cagra.1952s0014 Cagra.2007s0062 Cagra.2064s0007 Cagra.20893s0004 Cagra.2179s0023 Cagra.2236s0029 Cagra.2350s0097 Cagra.2374s0043 Cagra.2374s0044 Cagra.2438s0023 Cagra.2515s0042 Cagra.2542s0004 Cagra.26390s0003 Cagra.2826s0012 Cagra.28793s0001
Cagra.3145s0007 Cagra.3285s0014 Cagra.3343s0003 Cagra.3527s0005 Cagra.3675s0002 Cagra.3675s0003 Cagra.3954s0026 Cagra.4960s0002 Cagra.5013s0007 Cagra.5905s0008 Cagra.6186s0002 Cagra.6622s0004 Cagra.6664s0004 Cagra.6692s0003 Cagra.6845s0022 Cagra.8248s0003

Regulon: Cagra.6133s0035 targets
